Cellular respiration > oxidative phosphorylation > ATP synthase complex > peripheral MF1 subcomplex > subunit delta/OSCP
Coffea canephora, MapMan bin assignment (PLAZA 5.0)

Identifier: 2.4.6.2.4
Parent bin: Cellular respiration > oxidative phosphorylation > ATP synthase complex > peripheral MF1 subcomplex

Genes assigned to this bin (1):
- Cc02_g27920
